Phosphatidylglycerol biosynthesis in Desulfonauticus submarinus

Class: Phospholipid metabolism. Proteins placed by automatic annotation (unreviewed entries).

Other members. Genes: SAMN04488516_11341 (A0A1H0FPM6)
